One subsystem of AGORA2 Eggerthella lenta CC86D54, a genome-scale metabolic model of Eggerthella lenta CC86D54, version 2.01: 21 reactions and 40 genes.

reaction | equation | compartment | EC | gene rule | PMID
alcohol dehydrogenase (ethanol) | Ethanol + Nicotinamide adenine dinucleotide <-> Acetaldehyde + proton + Nicotinamide adenine dinucleotide - reduced | cytosol | 1.1.1.1, 1.1.1.71 | (Eggerthella_lenta_CC86D54.CDS.2756 or Eggerthella_lenta_CC86D54.CDS.2756_CDS) or (Eggerthella_lenta_CC86D54.CDS.2756_CDS or Eggerthella_lenta_CC86D54.CDS.2756) | -
Aldehyde Dehydrogenase (Acetaldehyde, NAD) | Acetaldehyde + Water + Nicotinamide adenine dinucleotide -> Acetate + 2 proton + Nicotinamide adenine dinucleotide - reduced | cytosol | 1.2.1.3, 1.2.1.5 | Eggerthella_lenta_CC86D54.CDS.2755 or Eggerthella_lenta_CC86D54.CDS.2755_CDS | -
Acetyl Coenzyme A Synthetase | Acetate + ATP + Coenzyme A -> Acetyl-CoA + AMP + Diphosphate | cytosol | 6.2.1.1 | Eggerthella_lenta_CC86D54.CDS.241 or Eggerthella_lenta_CC86D54.CDS.1167 or Eggerthella_lenta_CC86D54.CDS.1167_CDS or Eggerthella_lenta_CC86D54.CDS.241_CDS | -
Enolase | D-Glycerate 2-phosphate <-> Water + Phosphoenolpyruvate | cytosol | 4.2.1.11 | Eggerthella_lenta_CC86D54.CDS.1667_CDS or Eggerthella_lenta_CC86D54.CDS.1667 | -
Pyruvate Kinase | ADP + proton + Phosphoenolpyruvate -> ATP + Pyruvate | cytosol | 2.7.1.40 | Eggerthella_lenta_CC86D54.CDS.326 or Eggerthella_lenta_CC86D54.CDS.326_CDS | -
L-Lactate Dehydrogenase | L-lactate + Nicotinamide adenine dinucleotide <-> proton + Nicotinamide adenine dinucleotide - reduced + Pyruvate | cytosol | 1.1.1.27 | (Eggerthella_lenta_CC86D54.CDS.3029_CDS or Eggerthella_lenta_CC86D54.CDS.3029) or (Eggerthella_lenta_CC86D54.CDS.3029_CDS or Eggerthella_lenta_CC86D54.CDS.3029) | -
Pyruvate,phosphate dikinase. | ATP + hydrogenphosphate + Pyruvate -> AMP + proton + Phosphoenolpyruvate + Diphosphate | cytosol | 2.7.9.1 | Eggerthella_lenta_CC86D54.CDS.518 or Eggerthella_lenta_CC86D54.CDS.518_CDS | -
Fructose-Bisphosphate Aldolase | D-Fructose 1,6-bisphosphate <-> Dihydroxyacetone phosphate + Glyceraldehyde 3-phosphate | cytosol | 4.1.2.13 | (Eggerthella_lenta_CC86D54.CDS.685 or Eggerthella_lenta_CC86D54.CDS.685_CDS) or (Eggerthella_lenta_CC86D54.CDS.882_CDS or Eggerthella_lenta_CC86D54.CDS.882) | -
Triose-Phosphate Isomerase | Dihydroxyacetone phosphate <-> Glyceraldehyde 3-phosphate | cytosol | 5.3.1.1 | Eggerthella_lenta_CC86D54.CDS.1217 or Eggerthella_lenta_CC86D54.CDS.1217_CDS | -
Glyceraldehyde-3-Phosphate Dehydrogenase | Glyceraldehyde 3-phosphate + Nicotinamide adenine dinucleotide + hydrogenphosphate <-> 3-Phospho-D-glyceroyl phosphate + proton + Nicotinamide adenine dinucleotide - reduced | cytosol | 1.2.1.12, 1.2.1.59 | Eggerthella_lenta_CC86D54.CDS.1219_CDS or Eggerthella_lenta_CC86D54.CDS.1219 | -
Acylphosphatase | 3-Phospho-D-glyceroyl phosphate + Water -> 3-Phospho-D-glycerate + proton + hydrogenphosphate | cytosol | 3.6.1.7 | Eggerthella_lenta_CC86D54.CDS.2996_CDS or Eggerthella_lenta_CC86D54.CDS.2996 | -
Phosphoglycerate Kinase | 3-Phospho-D-glycerate + ATP <-> 3-Phospho-D-glyceroyl phosphate + ADP | cytosol | 2.7.2.3 | Eggerthella_lenta_CC86D54.CDS.1218_CDS or Eggerthella_lenta_CC86D54.CDS.1218 | -
Phosphoglycerate Mutase | D-Glycerate 2-phosphate <-> 3-Phospho-D-glycerate | cytosol | 5.4.2.1, 5.4.2.11, 5.4.2.12 | Eggerthella_lenta_CC86D54.CDS.1216 or Eggerthella_lenta_CC86D54.CDS.1216_CDS | -
Fructose-Bisphosphatase | D-Fructose 1,6-bisphosphate + Water -> D-Fructose 6-phosphate + hydrogenphosphate | cytosol | 3.1.3.11 | (Eggerthella_lenta_CC86D54.CDS.1036_CDS or Eggerthella_lenta_CC86D54.CDS.1036) or (Eggerthella_lenta_CC86D54.CDS.563_CDS or Eggerthella_lenta_CC86D54.CDS.563) | -
beta-D-Glucose 6-phosphate ketol-isomerase | beta-D-glucose 6-phosphate <-> D-Fructose 6-phosphate | cytosol | 5.3.1.9 | Eggerthella_lenta_CC86D54.CDS.2995_CDS or Eggerthella_lenta_CC86D54.CDS.2995 | -
Glucose-6-Phosphate Isomerase | D-Glucose 6-phosphate <-> D-Fructose 6-phosphate | cytosol | 5.3.1.9 | Eggerthella_lenta_CC86D54.CDS.2995 or Eggerthella_lenta_CC86D54.CDS.2995_CDS | -
pyruvate dehydrogenase (dihydrolipoamide dehydrogenase) | dihydrolipoamide + Nicotinamide adenine dinucleotide -> proton + lipoamide + Nicotinamide adenine dinucleotide - reduced | cytosol | 1.8.1.4 | Eggerthella_lenta_CC86D54.CDS.2790 or Eggerthella_lenta_CC86D54.CDS.2790_CDS | -
Phosphoenolpyruvate Carboxykinase (GTP) | GTP + Oxaloacetate -> Carbon dioxide + GDP + Phosphoenolpyruvate | cytosol | 4.1.1.32 | Eggerthella_lenta_CC86D54.CDS.984_CDS or Eggerthella_lenta_CC86D54.CDS.984 | -
Phosphoglucomutase | D-Glucose 1-phosphate <-> D-Glucose 6-phosphate | cytosol | 5.4.2.2, 5.4.2.5, 5.4.2.8 | - | -
alpha-D-Glucose 6-phosphate ketol-isomerase | D-Glucose 6-phosphate <-> beta-D-glucose 6-phosphate | cytosol | 5.3.1.9 | Eggerthella_lenta_CC86D54.CDS.2995_CDS or Eggerthella_lenta_CC86D54.CDS.2995 | -
D-Glyceraldehyde:NAD+ Oxidoreductase Ec:1.2.1.3 | D-Glyceraldehyde + Water + Nicotinamide adenine dinucleotide <-> D-glycerate + 2 proton + Nicotinamide adenine dinucleotide - reduced | cytosol | 1.2.1.3 | Eggerthella_lenta_CC86D54.CDS.2755 or Eggerthella_lenta_CC86D54.CDS.2755_CDS | -

Genes: Eggerthella_lenta_CC86D54.CDS.241, Eggerthella_lenta_CC86D54.CDS.1167, Eggerthella_lenta_CC86D54.CDS.1167_CDS, Eggerthella_lenta_CC86D54.CDS.241_CDS, Eggerthella_lenta_CC86D54.CDS.2996_CDS, Eggerthella_lenta_CC86D54.CDS.2996, Eggerthella_lenta_CC86D54.CDS.2756, Eggerthella_lenta_CC86D54.CDS.2756_CDS, Eggerthella_lenta_CC86D54.CDS.2755, Eggerthella_lenta_CC86D54.CDS.2755_CDS, Eggerthella_lenta_CC86D54.CDS.1667_CDS, Eggerthella_lenta_CC86D54.CDS.1667, Eggerthella_lenta_CC86D54.CDS.685, Eggerthella_lenta_CC86D54.CDS.685_CDS, Eggerthella_lenta_CC86D54.CDS.882_CDS, Eggerthella_lenta_CC86D54.CDS.882, Eggerthella_lenta_CC86D54.CDS.1036_CDS, Eggerthella_lenta_CC86D54.CDS.1036, Eggerthella_lenta_CC86D54.CDS.563_CDS, Eggerthella_lenta_CC86D54.CDS.563, Eggerthella_lenta_CC86D54.CDS.2995_CDS, Eggerthella_lenta_CC86D54.CDS.2995, Eggerthella_lenta_CC86D54.CDS.1219_CDS, Eggerthella_lenta_CC86D54.CDS.1219, Eggerthella_lenta_CC86D54.CDS.3029_CDS, Eggerthella_lenta_CC86D54.CDS.3029, Eggerthella_lenta_CC86D54.CDS.2790, Eggerthella_lenta_CC86D54.CDS.2790_CDS, Eggerthella_lenta_CC86D54.CDS.984_CDS, Eggerthella_lenta_CC86D54.CDS.984, Eggerthella_lenta_CC86D54.CDS.1218_CDS, Eggerthella_lenta_CC86D54.CDS.1218, Eggerthella_lenta_CC86D54.CDS.1216, Eggerthella_lenta_CC86D54.CDS.1216_CDS, Eggerthella_lenta_CC86D54.CDS.518, Eggerthella_lenta_CC86D54.CDS.518_CDS, Eggerthella_lenta_CC86D54.CDS.326, Eggerthella_lenta_CC86D54.CDS.326_CDS, Eggerthella_lenta_CC86D54.CDS.1217, Eggerthella_lenta_CC86D54.CDS.1217_CDS

Subsystem: Glycolysis/gluconeogenesis